Organism: Quercus lobata
Source: MapMan bin assignment (PLAZA 5.0)

Genes assigned to this bin (9):
- TLP2 (tubby like protein 2)
- QL08p026161
- LOC115971397 (tubby-like F-box protein 3)
- TLP8 (tubby like protein 8)
- LOC115975033 (tubby-like F-box protein 8)
- LOC115968445 (tubby-like F-box protein 8)
- LOC115994767 (tubby-like F-box protein 3)
- QL08p026190
- TLP6 (tubby like protein 6)

MapMan bin: RNA biosynthesis > transcriptional regulation > transcription factor (TUB)
Identifier: 15.5.21
Parent bin: RNA biosynthesis > transcriptional regulation
